Organism: Radiobacillus deserti. Proteins placed by automatic annotation (unreviewed entries).

Member: UDP-N-acetylglucosamine diphosphorylase (EC 2.7.7.23); glucosamine-1-phosphate N-acetyltransferase (EC 2.3.1.157). Genes: glmU (FN924_00345, A0A516KBQ8)
  N-acetyl-alpha-D-glucosamine 1-phosphate + UTP + H(+) = UDP-N-acetyl-alpha-D-glucosamine + diphosphate [RHEA:13509]
  alpha-D-glucosamine 1-phosphate + acetyl-CoA = N-acetyl-alpha-D-glucosamine 1-phosphate + CoA + H(+) [RHEA:13725]

Pathway: LPS lipid A biosynthesis (bacterial outer membrane biogenesis) in Radiobacillus deserti.
